Chromatin organisation > DNA methylation > RNA-independent DNA methylation > chromatin remodeling factor (DDM1)
Fragaria vesca, MapMan bin assignment (PLAZA 5.0)

Identifier: 12.5.2.1
Parent bin: Chromatin organisation > DNA methylation > RNA-independent DNA methylation

Genes assigned to this bin (1):
- FvH4_1g13430
